Glycerol degradation I

Organism: Oryza barthii
Source: Plant Reactome R-OBA-1119321; GO: glycerol catabolic process (GO:0019563)

Inferred computationally, by protein orthology, from the curated rice pathway; names of forms and residue numbers follow that pathway's proteins.

Part of: Carbohydrate metabolism

Steps in order:

Step 1: Glycerol kinase
Inputs: ATP + Glycerol
Outputs: ADP + G3P
Compartment: cytosol
Catalysed by: glycerol kinase, glycerol kinase activity (EC 2.7.1.30)
Where:
  G3P = sn-glycerol 3-phosphate(2-)
  glycerol kinase = any of OBART04G27400, OBART02G05900
Followed by: step 2

Step 2: Glycerol-3-phosphate dehydrogenase
Inputs: G3P + ubiquinone
Outputs: DHAP + ubiquinol
Compartment: cytosol
Catalysed by: OBART04G04780, glycerol-3-phosphate dehydrogenase (quinone) activity (EC 1.1.5.3)
Where:
  ubiquinone = ubiquinones
  DHAP = glycerone phosphate(2-)

Members (3): OBART02G05900, OBART04G04780, OBART04G27400